Organism: Lotus japonicus
Source: PlantRegMap
Method: promoter motif matches that lie in conserved elements or pass the FunTFBS conservation filter

Targets with a functional binding site (FunTFBS) (6):
Lj1g3v0411260, Lj1g3v0558030, Lj3g3v3639410, Lj4g3v1107690, Lj6g3v0435130, Lj6g3v0844510

Targets with a motif in a conserved element (122):
Lj0g3v0013669, Lj0g3v0050979, Lj0g3v0051019, Lj0g3v0051189, Lj0g3v0051199, Lj0g3v0051219, Lj0g3v0051229, Lj0g3v0052569, Lj0g3v0058379, Lj0g3v0060719, Lj0g3v0075379, Lj0g3v0085539, Lj0g3v0086109, Lj0g3v0133049, Lj0g3v0147629, Lj0g3v0153229, Lj0g3v0213419, Lj0g3v0241159, Lj0g3v0247989, Lj0g3v0253859, Lj0g3v0264009, Lj0g3v0287149, Lj0g3v0293639, Lj0g3v0301779, Lj0g3v0312069,
Lj0g3v0312079, Lj0g3v0314279, Lj0g3v0323769, Lj0g3v0325429, Lj0g3v0326019, Lj0g3v0327329, Lj0g3v0328599, Lj0g3v0329399, Lj0g3v0333269, Lj0g3v0336999, Lj0g3v0337029, Lj0g3v0337039, Lj0g3v0338169, Lj0g3v0338529, Lj0g3v0343959, Lj0g3v0346079, Lj0g3v0346089, Lj0g3v0346339, Lj0g3v0347289, Lj0g3v0348709, Lj0g3v0351539, Lj0g3v0351549, Lj0g3v0354669, Lj0g3v0361049, Lj0g3v0361059,
Lj0g3v0364319, Lj1g3v0052540, Lj1g3v0318840, Lj1g3v0330940, Lj1g3v0841430, Lj1g3v2095520, Lj1g3v2254700, Lj1g3v2254710, Lj1g3v2582310, Lj1g3v2635070, Lj1g3v2938400, Lj1g3v3641900, Lj1g3v4081470, Lj1g3v4317570, Lj1g3v4591210, Lj1g3v4668130, Lj1g3v4669290, Lj1g3v4703030, Lj1g3v4918780, Lj2g3v0487980, Lj2g3v0766380, Lj2g3v1022330, Lj2g3v1277540, Lj2g3v1707580, Lj2g3v2002860,
Lj3g3v0044310, Lj3g3v0824710, Lj3g3v1015390, Lj3g3v1541350, Lj3g3v2062690, Lj3g3v2097060, Lj3g3v2838540, Lj3g3v2838590, Lj4g3v0409420, Lj4g3v0424250, Lj4g3v1287400, Lj4g3v1321030, Lj4g3v1331870, Lj4g3v1331960, Lj4g3v1331980, Lj4g3v1332900, Lj4g3v1333680, Lj4g3v1334860, Lj4g3v1560500, Lj4g3v1586960, Lj4g3v1933430, Lj4g3v1933450, Lj4g3v1983350, Lj4g3v2820240, Lj4g3v2861660,
Lj5g3v2029580, Lj6g3v0108690, Lj6g3v0433940, Lj6g3v0647470, Lj6g3v1089020, Lj6g3v1211800, Lj6g3v1303000, Lj6g3v1513600, Ljchlorog3v0003230, Ljchlorog3v0003450, Ljchlorog3v0011610, Ljchlorog3v0011740, Ljchlorog3v0012980, Ljchlorog3v0013000, Ljchlorog3v0013010, Ljchlorog3v0013190, Ljchlorog3v0013480, Ljchlorog3v0013640, Ljchlorog3v0013650, Ljchlorog3v0013670, Ljchlorog3v0013680, Ljchlorog3v0015020

Regulon: Lj3g3v1428150 targets
